L-histidine biosynthesis

Organism: Zea mays CML247
Source: MaizeGDB_E2P2_CML247 E2P2 pathway table (computationally predicted pathway/genome database)

Reactions in order:
1. ATP + 5-phospho-α-D-ribose 1-diphosphate <=> 1-(5-phospho-β-D-ribosyl)-ATP + diphosphate (EC 2.4.2.17; ATPPHOSPHORIBOSYLTRANS-RXN)
   enzyme: ATP phosphoribosyltransferase, encoded by Zm00023ab326280
2. 1-(5-phospho-β-D-ribosyl)-ATP + H2O => 1-(5-phospho-β-D-ribosyl)-AMP + diphosphate + H+ (EC 3.6.1.31; HISTPRATPHYD-RXN)
   enzyme: phosphoribosyl-ATP diphosphatase, encoded by Zm00023ab342470
3. 1-(5-phospho-β-D-ribosyl)-AMP + H2O => 1-(5-phospho-β-D-ribosyl)-5-[(5-phosphoribosylamino)methylideneamino]imidazole-4-carboxamide (EC 3.5.4.19; HISTCYCLOHYD-RXN)
   enzyme: phosphoribosyl-AMP cyclohydrolase, encoded by Zm00023ab342470
4. 1-(5-phospho-β-D-ribosyl)-5-[(5-phosphoribosylamino)methylideneamino]imidazole-4-carboxamide => phosphoribulosylformimino-AICAR-phosphate (EC 5.3.1.16; PRIBFAICARPISOM-RXN)
   enzyme: 1-(5-phosphoribosyl)-5-[(5-phosphoribosylamino)methylideneamino]imidazole-4-carboxamide isomerase, encoded by Zm00023ab020860, Zm00023ab296260
5. phosphoribulosylformimino-AICAR-phosphate + L-glutamine => H+ + L-glutamate + D-erythro-1-(imidazol-4-yl)-glycerol 3-phosphate + 5-amino-1-(5-phospho-D-ribosyl)imidazole-4-carboxamide (EC 4.3.2.10; GLUTAMIDOTRANS-RXN)
   no enzyme is linked to this step in the database
6. D-erythro-1-(imidazol-4-yl)-glycerol 3-phosphate => 3-(imidazol-4-yl)-2-oxopropyl phosphate + H2O (EC 4.2.1.19; IMIDPHOSDEHYD-RXN)
   enzyme: imidazoleglycerol-phosphate dehydratase, encoded by Zm00023ab072660
7. 3-(imidazol-4-yl)-2-oxopropyl phosphate + L-glutamate <=> L-histidinol phosphate + 2-oxoglutarate (EC 2.6.1.9; HISTAMINOTRANS-RXN)
   enzyme: histidinol-phosphate transaminase, encoded by Zm00023ab259730
8. L-histidinol phosphate + H2O => histidinol + phosphate (EC 3.1.3.15; HISTIDPHOS-RXN; location: periplasm (sensu Gram-negative Bacteria), cytosol)
   enzyme: histidinol-phosphatase, encoded by Zm00023ab343150
9. histidinol + NAD+ <=> H+ + histidinal + NADH (EC 1.1.1.23; HISTOLDEHYD-RXN)
   no enzyme is linked to this step in the database
10. histidinal + NAD+ + H2O => 2 H+ + L-histidine + NADH (EC 1.1.1.23; HISTALDEHYD-RXN)
   no enzyme is linked to this step in the database

Genes (7): Zm00023ab326280, Zm00023ab342470, Zm00023ab020860, Zm00023ab296260, Zm00023ab072660, Zm00023ab259730, Zm00023ab343150

Identifier: HISTSYN-PWY
Pathway class: L-histidine Biosynthesis
Linked pathways: 5-amino-1-(5-phospho-D-ribosyl)imidazole-4-carboxamide -> Inosine-5'-phosphate Biosynthesis; 5-phospho-α-D-ribose 1-diphosphate -> PRPP biosynthesis
Evidence in the reference record: experimental

Summary (from the reference record of this pathway):
The pathway in plants is essentially the same as that operating in microorganisms. However, there are a few noteworthy differences between the plant enzymes and the microbial enzymes: 1) the second and third steps are catalyzed by a single bifunctional enzyme in plants. 2) the fifth step, conversion of phosphoribulosylformimino-AICAR-phosphate (BBM III) to D-erythro-1-(imidazol-4-yl)-glycerol 3-phosphate (IGP) and 5-amino-1-(5-phospho-D-ribosyl)imidazole-4-carboxamide (AICAR), requires two catalytic functions, including the transfer of an amide from L-glutamine, and a cyclization reaction. In prokaryotes, these two catalytic activities are encoded by two genes whose proteins form a complex. In yeast and plants, this conversion is catalyzed by a bifunctional enzyme. 3) like the yeast enzyme but unlike the E. coli enzyme, the plant imidazoleglycerol-phosphate dehydratase is a monofunctional enzyme lacking the histidinol phosphatase activity. In all organisms operating the pathway, the enzyme catalyzing the first step is feedback-inhibited by L-histidine. In plants, the entire pathway is located inside the chloroplast. Plant histidine biosynthesis has been recently reviewed in [PMID 16547652]. The overall level of histidine present in Arabidopsis plants seems to be controlled by the activity of the first enzyme in the pathway because overexpression of either AT1G58080 or AT1G09795 increases the total free histidine content measured in the rosette leaves of Arabidopsis plants. Meanwhile, overexpression of seven downstream genes in the pathway fails to increase the histidine levels [PMID 19486323].
